Organism: Colwellia demingiae. Proteins placed by automatic annotation (unreviewed entries).

Sub-pathway: AMP from ADP
Step 1 of 1: adenylate kinase (EC 2.7.4.3). Genes: adk (ESZ36_21835, A0A5C6Q4M5)
  AMP + ATP = 2 ADP [RHEA:12973]

Sub-pathway: AMP from adenine
Step 1 of 1: adenine phosphoribosyltransferase (EC 2.4.2.7). Genes: apt (ESZ36_13380, A0A5C6QE43)
  AMP + diphosphate = 5-phospho-alpha-D-ribose 1-diphosphate + adenine [RHEA:16609]

Pathway: AMP biosynthesis via salvage pathway (purine metabolism) in Colwellia demingiae.
